MapMan bin: DNA damage response > nucleotide excision repair (NER) > XPF-ERCC1 DNA repair endonuclease complex > endonuclease component XPF
Species: Quercus lobata
Database: MapMan bin assignment (PLAZA 5.0)
Identifier: 14.6.4.1
Parent bin: DNA damage response > nucleotide excision repair (NER) > XPF-ERCC1 DNA repair endonuclease complex

Genes assigned to this bin (1):
- UVH1 (Restriction endonuclease, type II-like superfamily protein)
